One subsystem of EMBL GEMs Streptomyces prasinopilosus NRRL B 2711, a genome-scale metabolic model of Streptomyces prasinopilosus NRRL B 2711: 12 reactions and 12 genes.
The model file names no subsystems; reactions are grouped by the subsystem or pathway that their identifiers have in BiGG, VMH, KEGG or MetaCyc, so a group may be only a fragment of its pathway.

1. Acetate kinase, EC 2.7.2.15
   Acetate + ATP <=> Acetyl phosphate + ADP  (cytosol)
   Genes: WP_079104937.1

2. Phosphotransacetylase, EC 2.3.1.8
   Acetyl-CoA + Phosphate <=> Acetyl phosphate + CoA  (cytosol)
   Genes: WP_055696073.1

3. Acetyl-CoA synthetase, EC 6.2.1.1
   Acetate + ATP + CoA => Acetyl-CoA + AMP + Diphosphate  (cytosol)
   Genes: WP_055695110.1 or WP_055695557.1

4. Acetaldehyde dehydrogenase (acetylating), EC 1.2.1.10
   Acetaldehyde + CoA + NAD+ <=> Acetyl-CoA + H+ + NADH  (cytosol)
   Genes: WP_055696187.1

5. Alcohol dehydrogenase (ethanol), EC 1.1.1.71
   Ethanol + NAD+ <=> Acetaldehyde + H+ + NADH  (cytosol)
   Genes: WP_055695527.1

6. D-Lactaldehyde NAD+ oxidoreductase (glutathione-formylating)
   Reduced glutathione + D-Lactaldehyde + NAD+ <=> H+ + (R)-S-Lactoylglutathione + NADH  (cytosol)
   Genes: WP_055570986.1 or WP_055695527.1

7. D-lactate dehydrogenase, EC 1.1.1.28
   D-Lactate + NAD+ <=> H+ + NADH + Pyruvate  (cytosol)
   Genes: WP_055695321.1

8. Pyruvate flavodoxin oxidoreductase, EC 1.2.7.-, 1.2.7.1
   CoA + H+ + Pyruvate + Flavodoxin (oxidized) - obsolete => Acetyl-CoA + CO2 + Flavodoxin (reduced) - obsolete  (cytosol)
   Genes: WP_030835713.1 and WP_055692936.1

9. Pyruvate synthase
   CoA + 2 Flavodoxin semi oxidized + Pyruvate => Acetyl-CoA + CO2 + 2 Flavodoxin reduced + H+  (cytosol)

10. Pyruvate decarboxylase, EC 4.1.1.1
   H+ + Pyruvate => Acetaldehyde + CO2  (cytosol)
   Genes: WP_055695527.1

11. L LACD
   L-Lactate + 2 Ferricytochrome c => Pyruvate + 2 Ferrocytochrome c C42H53FeN8O6S2  (cytosol)
   Genes: WP_055695490.1

12. Oxaloacetate decarboxylase, EC 4.1.1.3
   H+ + Oxaloacetate => CO2 + Pyruvate  (cytosol)
   Genes: WP_055695619.1

Genes: WP_055696187.1, WP_079104937.1, WP_055695110.1, WP_055695557.1, WP_055695527.1, WP_055570986.1, WP_055695321.1, WP_055695490.1, WP_055695619.1, WP_030835713.1, WP_055692936.1, WP_055696073.1

Subsystem: Pyruvate metabolism